Propanoate degradation in Streptosporangium canum

Class: Organic acid metabolism. Proteins placed by automatic annotation (unreviewed entries).

Member: aconitate hydratase (EC 4.2.1.3). Genes: SAMN05216275_13544 (A0A1I4CCG8)
  citrate = D-threo-isocitrate [RHEA:10336]
Member: 3-isopropylmalate dehydratase (EC 4.2.1.33). Genes: leuC (SAMN05216275_12662, A0A1I3ZVG2)
  (2R,3S)-3-isopropylmalate = (2S)-2-isopropylmalate [RHEA:32287]
